CMP-3-deoxy-D-manno-octulosonate biosynthesis in Sphaerotilus mobilis

Class: Nucleotide-sugar biosynthesis. Proteins placed by automatic annotation (unreviewed entries).

Sub-pathway: CMP-3-deoxy-D-manno-octulosonate from 3-deoxy-D-manno-octulosonate and CTP
Step 1 of 1: 3-deoxy-manno-octulosonate cytidylyltransferase (EC 2.7.7.38). Genes: kdsB (EV685_1610, A0A4Q7LS35)
  3-deoxy-alpha-D-manno-oct-2-ulosonate + CTP = CMP-3-deoxy-beta-D-manno-octulosonate + diphosphate [RHEA:23448]
